# Viral life cycle - HIV-1 - Halocatena salina
KEGG pathway haad03250
Organism: Halocatena salina (Prokaryotes > Archaea > Methanobacteriota > Halocatena)
The steps and any description are KEGG's general ones. This genome's genes are matched to them by orthology.
Class: Genetic Information Processing > Information processing in viruses

## Genes
MW046_09815: peptidylprolyl isomerase [K03767; EC 5.2.1.8]
